MapMan bin: Protein biosynthesis > ribosome biogenesis > large ribosomal subunit (LSU) > LSU proteome > component uL11
Species: Physcomitrium patens
Database: MapMan bin assignment (MapMan store resource 542)
Identifier: 17.1.2.1.10
Parent bin: Protein biosynthesis > ribosome biogenesis > large ribosomal subunit (LSU) > LSU proteome

Genes assigned to this bin (7):
- pp3c15_14410v3.1
- pp3c16_2860v3.1
- pp3c1_7510v3.1
- pp3c27_660v3.1
- pp3c27_820v3.1
- pp3c6_19290v3.1
- pp3c9_15380v3.1
